# F7FMG3
Organism: Rattus norvegicus (translated from human by orthology)
Evidence: text mining, prediction, high-throughput screens or automatic expansion of pathway diagrams; not curated as such by hand
Identifier: F7FMG3

Text-mined or predicted regulation:
1. Transcription factors without a cited paper, each regulates transcription of F7FMG3: A0A8I5ZMQ8, Egr1, Ets1, Fos, Gata3, Tal1, Zfp263 [PAZAR, DoRothEA confidence D]; Esr1 [HOCOMOCO, PAZAR, DoRothEA confidence C]; Foxa1 [ENCODE-proximal, PAZAR, DoRothEA confidence D]; Meis2, Nfkb1, Relb, Znf24 [ReMap, DoRothEA confidence D]; Nfkb2 [JASPAR, ReMap, DoRothEA confidence C]; Tfap2c [ARACNe-GTEx, PAZAR, DoRothEA confidence D]